Organism: Homo sapiens

Components:
1. FGL2 (Fibroleukin, UniProt Q14314)
2. ZNF282 (Zinc finger protein 282, UniProt Q9UDV7)

hu.MAP: huMAP3_04267.1
Evidence: machine learning method evidence used in automatic assertion (ECO:0008004)

Complex: Predicted complex FGL2-ZNF282
Complex Portal accession: CPX-24378